MapMan bin: Chromatin organisation > nucleosome remodeling > INO80 chromatin remodeling complex
Species: Eragrostis curvula
Database: MapMan bin assignment (PLAZA 5.0)
Identifier: 12.4.3
Parent bin: Chromatin organisation > nucleosome remodeling
Child terms with annotated genes: Chromatin organisation > nucleosome remodeling > INO80 chromatin remodeling complex > ATPase component Ino80 (1); Chromatin organisation > nucleosome remodeling > INO80 chromatin remodeling complex > component ARP5 (1); Chromatin organisation > nucleosome remodeling > INO80 chromatin remodeling complex > component ARP8 (1); Chromatin organisation > nucleosome remodeling > INO80 chromatin remodeling complex > component IES6 (1); Chromatin organisation > nucleosome remodeling > INO80 chromatin remodeling complex > component IES2 (2)

Chromatin organisation > nucleosome remodeling > INO80 chromatin remodeling complex > ATPase component Ino80 (1):
EJB05_06603

Chromatin organisation > nucleosome remodeling > INO80 chromatin remodeling complex > component ARP5 (1):
EJB05_31626

Chromatin organisation > nucleosome remodeling > INO80 chromatin remodeling complex > component ARP8 (1):
EJB05_40056

Chromatin organisation > nucleosome remodeling > INO80 chromatin remodeling complex > component IES6 (1):
EJB05_40421

Chromatin organisation > nucleosome remodeling > INO80 chromatin remodeling complex > component IES2 (2):
EJB05_01086 EJB05_03887
